Organism: Termitidicoccus mucosus. Proteins placed by automatic annotation (unreviewed entries).

Sub-pathway: acetyl-CoA from acetate
Step 1 of 2: acetate kinase (EC 2.7.2.1). Genes: ackA (AW736_22415, A0A178ICV5)
  acetate + ATP = acetyl phosphate + ADP [RHEA:11352]

Pathway: acetyl-CoA biosynthesis (metabolic intermediate biosynthesis) in Termitidicoccus mucosus.
